# Pentose phosphate pathway - Opisthorchis viverrini (Southeast Asian liver fluke)
KEGG pathway ovi00030
Organism: Opisthorchis viverrini (Southeast Asian liver fluke) (Eukaryotes > Animals > other Protostomes > Flatworms)
Genes are placed on KEGG's reference pathway by orthology. The organism may not use every step.
Class: Metabolism > Carbohydrate metabolism

The pentose phosphate pathway is a process of glucose turnover that produces NADPH as reducing equivalents and pentoses as essential parts of nucleotides. There are two different phases in the pathway. One is irreversible oxidative phase in which glucose-6P is converted to ribulose-5P by oxidative decarboxylation, and NADPH is generated. The other is reversible non-oxidative phase in which phosphorylated sugars are interconverted to generate xylulose-5P, ribulose-5P, and ribose-5P. Phosphoribosyl pyrophosphate (PRPP) formed from ribose-5P is an activated compound used in the biosynthesis of histidine and purine/pyrimidine nucleotides. This pathway map also shows the Entner-Doudoroff pathway where 6-P-gluconate is dehydrated and then cleaved into pyruvate and glyceraldehyde-3P.

Pentose phosphate pathway, oxidative phase, glucose-6P => ribulose-5P (module M00006, complete in this genome):
(1) beta-D-Glucose 6-phosphate => D-Glucono-1,5-lactone 6-phosphate. beta-D-Glucose 6-phosphate + NADP+ <=> D-Glucono-1,5-lactone 6-phosphate + NADPH + H+ (R02736, EC 1.1.1.363, 1.1.1.49). Catalysed by glucose-6-phosphate 1-dehydrogenase: T265_04324. Alternatively: beta-D-Glucose 6-phosphate + NAD+ <=> D-Glucono-1,5-lactone 6-phosphate + NADH + H+ (R10907, EC 1.1.1.363). Catalysed by glucose-6-phosphate 1-dehydrogenase: T265_04324.
(2) D-Glucono-1,5-lactone 6-phosphate => 6-Phospho-D-gluconate. D-Glucono-1,5-lactone 6-phosphate + H2O <=> 6-Phospho-D-gluconate (R02035, EC 3.1.1.31). Catalysed by 6-phosphogluconolactonase: T265_12656.
(3) 6-Phospho-D-gluconate => D-Ribulose 5-phosphate. 6-Phospho-D-gluconate + NADP+ <=> D-Ribulose 5-phosphate + CO2 + NADPH + H+ (R01528, EC 1.1.1.44). Catalysed by 6-phosphogluconate dehydrogenase: T265_07435. Alternatively: 6-Phospho-D-gluconate + NAD+ <=> D-Ribulose 5-phosphate + CO2 + NADH + H+ (R10221, EC 1.1.1.343). Catalysed by 6-phosphogluconate dehydrogenase: T265_07435.

Pentose phosphate pathway (Pentose phosphate cycle) (module M00004, partly present):
(1) beta-D-Glucose 6-phosphate => D-Glucono-1,5-lactone 6-phosphate. Reaction R02736 (T265_04324), as in step 1 of module M00006. Alternatively: Reaction R10907 (T265_04324), as in step 1 of module M00006.
(2) D-Glucono-1,5-lactone 6-phosphate => 6-Phospho-D-gluconate. Reaction R02035 (T265_12656), as in step 2 of module M00006.
(3) 6-Phospho-D-gluconate => D-Ribulose 5-phosphate. Reaction R01528 (T265_07435), as in step 3 of module M00006. Alternatively: Reaction R10221 (T265_07435), as in step 3 of module M00006.
(4) D-Ribulose 5-phosphate <=> D-Xylulose 5-phosphate. Reaction R01529. No gene is listed for this step.
(5) From the product of step 3: D-Ribulose 5-phosphate <=> D-Ribose 5-phosphate. D-Ribose 5-phosphate <=> D-Ribulose 5-phosphate (R01056, EC 5.3.1.6). Catalysed by ribose 5-phosphate isomerase A: T265_10690.
(6) D-Ribose 5-phosphate + D-Xylulose 5-phosphate <=> Sedoheptulose 7-phosphate + D-Glyceraldehyde 3-phosphate. Sedoheptulose 7-phosphate + D-Glyceraldehyde 3-phosphate <=> D-Ribose 5-phosphate + D-Xylulose 5-phosphate (R01641, EC 2.2.1.1). Catalysed by transketolase: T265_05363.
(7) Sedoheptulose 7-phosphate + D-Glyceraldehyde 3-phosphate <=> D-Erythrose 4-phosphate + D-Fructose 6-phosphate (R08575, EC 2.2.1.2). Catalysed by transaldolase: T265_11268.
(8) D-Erythrose 4-phosphate + D-Xylulose 5-phosphate <=> D-Fructose 6-phosphate + D-Glyceraldehyde 3-phosphate. D-Fructose 6-phosphate + D-Glyceraldehyde 3-phosphate <=> D-Erythrose 4-phosphate + D-Xylulose 5-phosphate (R01067, EC 2.2.1.1). Catalysed by transketolase: T265_05363.
(9) D-Fructose 6-phosphate <=> alpha-D-Glucose 6-phosphate. alpha-D-Glucose 6-phosphate <=> D-Fructose 6-phosphate (R13199, EC 5.3.1.9). Catalysed by glucose-6-phosphate isomerase: T265_11949.
(10) alpha-D-Glucose 6-phosphate <=> beta-D-Glucose 6-phosphate (R02739, EC 5.3.1.9). Catalysed by glucose-6-phosphate isomerase: T265_11949.

Further reactions:
- D-Fructose 6-phosphate => D-Fructose 1,6-bisphosphate. ATP + D-Fructose 6-phosphate <=> ADP + D-Fructose 1,6-bisphosphate (R00756, EC 2.7.1.11). Catalysed by 6-phosphofructokinase 1: T265_06027.
- D-Fructose 1,6-bisphosphate <=> D-Glyceraldehyde 3-phosphate. D-Fructose 1,6-bisphosphate <=> Glycerone phosphate + D-Glyceraldehyde 3-phosphate (R01068, EC 4.1.2.13). Catalysed by fructose-bisphosphate aldolase, class I: T265_04184, T265_07976, T265_12938.
- D-Ribose 5-phosphate <=> 5-Phospho-alpha-D-ribose 1-diphosphate. ATP + D-Ribose 5-phosphate <=> AMP + 5-Phospho-alpha-D-ribose 1-diphosphate (R01049, EC 2.7.6.1). Catalysed by ribose-phosphate pyrophosphokinase: T265_00315.
- D-Fructose 1,6-bisphosphate => D-Fructose 6-phosphate. D-Fructose 1,6-bisphosphate + H2O <=> D-Fructose 6-phosphate + Orthophosphate (R00762, EC 3.1.3.11). Catalysed by fructose-1,6-bisphosphatase I: T265_08761.
- alpha-D-Glucose 6-phosphate <=> beta-D-Fructose 6-phosphate (R02740, EC 5.3.1.9). Catalysed by glucose-6-phosphate isomerase: T265_11949.
- D-Gluconic acid => 6-Phospho-D-gluconate. ATP + D-Gluconic acid <=> ADP + 6-Phospho-D-gluconate (R01737, EC 2.7.1.12). Catalysed by gluconokinase: T265_09766.
- D-Glycerate => 2-Phospho-D-glycerate. D-Glycerate + ATP <=> 2-Phospho-D-glycerate + ADP (R08572, EC 2.7.1.165). Catalysed by glycerate 2-kinase: T265_07855.
- D-Ribose <=> D-Ribose 5-phosphate. ATP + D-Ribose <=> ADP + D-Ribose 5-phosphate (R01051, EC 2.7.1.15). Catalysed by ribokinase: T265_05102.
- alpha-D-Ribose 1-phosphate <=> D-Ribose 5-phosphate (R01057, EC 5.4.2.2, 5.4.2.7). Catalysed by phosphoglucomutase: T265_09883; phosphoglucomutase / phosphopentomutase: T265_00750.
- 2-Deoxy-D-ribose 1-phosphate <=> 2-Deoxy-D-ribose 5-phosphate (R02749, EC 5.4.2.7). Catalysed by phosphoglucomutase / phosphopentomutase: T265_00750.
- 2-Deoxy-D-ribose 5-phosphate <=> D-Glyceraldehyde 3-phosphate. 2-Deoxy-D-ribose 5-phosphate <=> D-Glyceraldehyde 3-phosphate + Acetaldehyde (R01066, EC 4.1.2.4). Catalysed by deoxyribose-phosphate aldolase: T265_01837.
- Deoxyribose <=> 2-Deoxy-D-ribose 5-phosphate. 2-Deoxy-D-ribose 5-phosphate + ADP <=> Deoxyribose + ATP (R02750, EC 2.7.1.15). Catalysed by ribokinase: T265_05102.

Compounds on the reference map, across all species:
Pyruvate; D-Glucose; D-Fructose 6-phosphate; D-Ribose 5-phosphate; D-Glyceraldehyde 3-phosphate; 5-Phospho-alpha-D-ribose 1-diphosphate; D-Ribose; 3-Phospho-D-glycerate; D-Glucono-1,5-lactone; D-Ribulose 5-phosphate; 2-Dehydro-3-deoxy-D-gluconate; beta-D-Glucose; D-Xylulose 5-phosphate; D-Gluconic acid; D-Glycerate; D-Erythrose 4-phosphate; 6-Phospho-D-gluconate; D-Fructose 1,6-bisphosphate; D-Glyceraldehyde; alpha-D-Ribose 1-phosphate; 2-Phospho-D-glycerate; alpha-D-Glucose 6-phosphate; 2-Deoxy-D-ribose 1-phosphate; 2-Deoxy-D-ribose 5-phosphate; D-Ribose 1,5-bisphosphate; beta-D-Glucose 6-phosphate; D-Ribulose 1,5-bisphosphate; 6-Phospho-2-dehydro-D-gluconate; D-Glucono-1,5-lactone 6-phosphate; Deoxyribose; Sedoheptulose; 2-Amino-2-deoxy-D-gluconate; 2-Dehydro-3-deoxy-6-phospho-D-gluconate; Sedoheptulose 7-phosphate; D-arabino-Hex-3-ulose 6-phosphate; 2-Keto-D-gluconic acid; D-Glucosaminate-6-phosphate

Modules complete in this genome:
- PRPP biosynthesis, ribose-5P => PRPP (M00005)
- Pentose phosphate pathway, oxidative phase, glucose-6P => ribulose-5P (M00006)

Related pathways:
- Glycolysis / Gluconeogenesis; Pentose and glucuronate interconversions; Galactose metabolism; Purine metabolism; Pyrimidine metabolism; Histidine metabolism; Glyoxylate and dicarboxylate metabolism; Vitamin B6 metabolism
